UMP biosynthesis via de novo pathway in Formicincola oecophyllae

Class: Pyrimidine metabolism. Proteins placed by automatic annotation (unreviewed entries).

Sub-pathway: (S)-dihydroorotate from bicarbonate
Step 1 of 3: carbamoyl-phosphate synthase (glutamine-hydrolyzing) (EC 6.3.5.5); glutaminase (EC 3.5.1.2). Genes: carA (E3E12_01640, A0A4Y6U6W2)
  hydrogencarbonate + L-glutamine + 2 ATP + H2O = carbamoyl phosphate + L-glutamate + 2 ADP + phosphate + 2 H(+) [RHEA:18633]
  L-glutamine + H2O = L-glutamate + NH4(+) [RHEA:15889]
Step 1 of 3: carbamoyl-phosphate synthase (glutamine-hydrolyzing) (EC 6.3.5.5); carbamoyl-phosphate synthase (ammonia) (EC 6.3.4.16). Genes: carB (E3E12_01645, A0A4Y6U6W1)
  hydrogencarbonate + L-glutamine + 2 ATP + H2O = carbamoyl phosphate + L-glutamate + 2 ADP + phosphate + 2 H(+) [RHEA:18633]
  hydrogencarbonate + NH4(+) + 2 ATP = carbamoyl phosphate + 2 ADP + phosphate + 2 H(+) [RHEA:18029]
Step 2 of 3: aspartate carbamoyltransferase (EC 2.1.3.2). Genes: pyrB (E3E12_05410, A0A4Y6UA77)
  carbamoyl phosphate + L-aspartate = N-carbamoyl-L-aspartate + phosphate + H(+) [RHEA:20013]

Sub-pathway: orotate from (S)-dihydroorotate (quinone route)
Step 1 of 1: dihydroorotate dehydrogenase (quinone) (EC 1.3.5.2). Genes: E3E12_05010 (A0A4Y6UD76)
  (S)-dihydroorotate + a quinone = orotate + a quinol [RHEA:30187]

Sub-pathway: UMP from orotate
Step 1 of 2: orotate phosphoribosyltransferase (EC 2.4.2.10). Genes: pyrE (E3E12_00320, A0A4Y6U9S8)
  orotidine 5'-phosphate + diphosphate = orotate + 5-phospho-alpha-D-ribose 1-diphosphate [RHEA:10380]
Step 2 of 2: orotidine-5'-phosphate decarboxylase (EC 4.1.1.23). Genes: pyrF (E3E12_08320, A0A4Y6U9X2)
  orotidine 5'-phosphate + H(+) = UMP + CO2 [RHEA:11596]

Not placed at a step:
Member: dihydroorotate oxidase (fumarate) (EC 1.3.98.1). Genes: E3E12_02125 (A0A4Y6U7A4)
  (S)-dihydroorotate + fumarate = orotate + succinate [RHEA:30059]
